Organism: Caldimicrobium thiodismutans. Proteins placed by automatic annotation (unreviewed entries).

Sub-pathway: prephenate from chorismate
Step 1 of 1: chorismate mutase (EC 5.4.99.5); prephenate dehydratase (EC 4.2.1.51). Genes: THC_1768 (A0A0U5B7Q9)
  chorismate = prephenate [RHEA:13897]
  prephenate + H(+) = 3-phenylpyruvate + CO2 + H2O [RHEA:21648]

Pathway: prephenate biosynthesis (metabolic intermediate biosynthesis) in Caldimicrobium thiodismutans.
